Glycolysis / Gluconeogenesis in Nitrolancea hollandica Lb
Subsystem of EMBL GEMs Nitrolancea hollandica Lb, a genome-scale metabolic model of Nitrolancea hollandica Lb. It holds 23 reactions and 22 genes.
The model file names no subsystems; reactions are grouped by the subsystem or pathway that their identifiers have in BiGG, VMH, KEGG or MetaCyc, so a group may be only a fragment of its pathway.

- Ethanol + NADP+ <-> Acetaldehyde + H+ + NADPH in the cytosol. Alcohol dehydrogenase (ethanol, NADP) (EC 1.1.1.1, 1.1.1.184, 1.1.1.2), encoded by WP_008480491.1 or WP_040669559.1.
- D-Glycerate 2-phosphate <-> H2O + Phosphoenolpyruvate in the cytosol. Enolase (EC 4.2.1.11), encoded by WP_040669503.1.
- ADP + H+ + Phosphoenolpyruvate -> ATP + Pyruvate in the cytosol. Pyruvate kinase (EC 2.7.1.40), encoded by WP_008475604.1 or WP_083856710.1.
- CoA + Pyruvate + 2 Oxidized ferredoxin -> Acetyl-CoA + CO2 + H+ + 2 Reduced ferredoxin in the cytosol. Pyruvate-ferredoxin oxidoreductase (EC 1.2.7.1, 1.2.7.11), no gene assigned.
- ATP + H2O + Pyruvate -> AMP + 2 H+ + Phosphoenolpyruvate + Phosphate in the cytosol. Phosphoenolpyruvate synthase (EC 2.7.9.2), encoded by WP_008475818.1 or WP_008476374.1 or WP_008479097.1.
- Beta D glucose 6 phosphate <-> D-Fructose 6-phosphate in the cytosol. Glucose 6 phosphate isomerase (EC 5.3.1.9), no gene assigned.
- D-Fructose 6-phosphate + Diphosphate -> D-Fructose 1,6-bisphosphate + H+ + Phosphate in the cytosol. Phosphofructokinase (ppi-dependent (EC 2.7.1.90), no gene assigned.
- D-Fructose 1,6-bisphosphate <-> Dihydroxyacetone phosphate + Glyceraldehyde 3-phosphate in the cytosol. Fructose-bisphosphate aldolase (EC 4.1.2.13), no gene assigned.
- Dihydroxyacetone phosphate <-> Glyceraldehyde 3-phosphate in the cytosol. Triose-phosphate isomerase (EC 5.3.1.1), encoded by WP_008475803.1 or WP_008475806.1.
- Glyceraldehyde 3-phosphate + NAD+ + Phosphate <-> 3-Phospho-D-glyceroyl phosphate + H+ + NADH in the cytosol. Glyceraldehyde-3-phosphate dehydrogenase (EC 1.2.1.59), encoded by WP_008475797.1.
- 3-Phospho-D-glyceroyl phosphate + H+ + NADPH -> Glyceraldehyde 3-phosphate + NADP+ + Phosphate in the cytosol. Glyceraldehyde-3-phosphate dehydrogenase (NAD(P)+) (phosphorylating) (EC 1.2.1.59), encoded by WP_008475797.1.
- 3-Phospho-D-glycerate + ATP <-> 3-Phospho-D-glyceroyl phosphate + ADP in the cytosol. Phosphoglycerate kinase (EC 2.7.2.3), encoded by WP_008475803.1.
- D-Fructose 1,6-bisphosphate + H2O -> D-Fructose 6-phosphate + Phosphate in the cytosol. Fructose-bisphosphatase (EC 3.1.3.11), encoded by WP_008475482.1 or WP_008478623.1.
- NAD+ + Dihydrolipolprotein -> H+ + NADH + Lipoylprotein in the cytosol. Glycine-cleavage complex (EC 1.8.1.4), no gene assigned.
- GTP + Oxaloacetate -> CO2 + GDP + Phosphoenolpyruvate in the cytosol. PEPCK re (EC 4.1.1.32), encoded by WP_008474475.1.
- D-Glycerate 2-phosphate <-> 3-Phospho-D-glycerate in the cytosol. Phosphoglycerate mutase (EC 5.4.2.12), encoded by WP_008474597.1.
- D-Glucose 6-phosphate + H2O -> D-Glucose + Phosphate in the cytosol. Glucose-6-phosphate phosphatase (EC 3.1.3.9), encoded by WP_008474719.1.
- ATP + D-Glucose -> ADP + D-Glucose 6-phosphate + H+ in the cytosol. Hexokinase (D-glucose:ATP) (EC 2.7.1.2), encoded by WP_008474837.1 or WP_008475302.1.
- Glycogen -> Branching glycogen in the cytosol. 1,4-alpha-glucan branching enzyme (glycogen -> bglycogen) (EC 2.4.1.18), encoded by WP_008480761.1.
- Branching glycogen -> Glycogen in the cytosol. Glycogen debranching enzyme (bglycogen -> glycogen) (EC 2.4.1.18), no gene assigned.
- Glycogen + Phosphate -> D-Glucose 1-phosphate in the cytosol. Glycogen phosphorylase, encoded by WP_008480761.1.
- ATP + D-Glucose 1-phosphate + H+ -> ADPglucose + Diphosphate in the cytosol. Glucose-1-phosphate adenylyltransferase (EC 2.7.7.27), encoded by WP_008475906.1.
- ADPglucose -> ADP + Glycogen + H+ in the cytosol. Glycogen synthase (ADPGlc) (EC 2.4.1.21), encoded by WP_008474470.1 or WP_083856618.1.